EMBL GEMs Lysinibacillus massiliensis 4400831 CIP 108448 CCUG 49529: Putative Transporters
Organism: Lysinibacillus massiliensis 4400831 CIP 108448 CCUG 49529
3 reactions and 2 genes.
The model file names no subsystems; reactions are grouped by the subsystem or pathway that their identifiers have in BiGG, VMH, KEGG or MetaCyc, so a group may be only a fragment of its pathway.

- D-Galactarate [extracellular space] + H+ [extracellular space] <=> D-Galactarate [cytosol] + H+ [cytosol]. D-galactarte transport via proton symport, reversible, encoded by WP_036175517.1.
- D-Glucarate [extracellular space] + H+ [extracellular space] <=> D-Glucarate [cytosol] + H+ [cytosol]. D-glucarate transport via proton symport, reversible, encoded by WP_036175517.1.
- H+ [extracellular space] + Phenylpropanoate [extracellular space] <=> H+ [cytosol] + Phenylpropanoate [cytosol]. 3-phenylpropionate transport via proton symport, reversible, encoded by WP_036172292.1.

Genes: WP_036175517.1, WP_036172292.1